Pathway: Glycosaminoglycan degradation - Colletotrichum destructivum
KEGG pathway cdet00531
Organism: Colletotrichum destructivum (Eukaryotes > Fungi > Ascomycetes > Sordariomycetes)
Genes are placed on KEGG's reference pathway by orthology. The organism may not use every step.
Class: Metabolism > Glycan biosynthesis and metabolism

[Reactions]
(GlcA)2 (GlcNAc)1 (S)1 => (GlcA)1 (GlcNAc)1 (S)1. G13040 + H2O <=> G09660 + D-Glucuronate (R07818, EC 3.2.1.31). Catalysed by beta-glucuronidase: CDEST_04469 (87940972).
(Gal)1 (GlcNAc)2 (S)1 => (Gal)1 (GlcNAc)1 (S)1. G13074 + H2O <=> G01391 + N-Acetyl-D-glucosamine (R07809, EC 3.2.1.52). Catalysed by hexosaminidase: CDEST_02693 (87939196), CDEST_07524 (87944027), CDEST_14941 (87951441).
(Gal)1 (GlcNAc)2 (S)2 => (Gal)1 (GlcNAc)1 (S)1. G13073 + H2O <=> G01391 + N-Acetyl-D-glucosamine 6-sulfate (R07810, EC 3.2.1.52). Catalysed by hexosaminidase: CDEST_02693, CDEST_07524, CDEST_14941.
(GlcA)2 (GlcNAc)2 => (GlcA)1 (GlcNAc)2. G00526 + H2O <=> G00711 + D-Glucuronate (R10830, EC 3.2.1.31). Catalysed by beta-glucuronidase: CDEST_04469.
(GlcA)1 (GlcNAc)2 <=> (GlcA)1 (GlcNAc)1. G00711 + H2O <=> G10008 + N-Acetyl-D-glucosamine (R10831, EC 3.2.1.52). Catalysed by beta-N-acetylhexosaminidase: CDEST_08787 (87945290).
